EMBL GEMs Anaeromyxobacter dehalogenans 2CP 1: Exchange and demand reactions
Organism: Anaeromyxobacter dehalogenans 2CP 1
136 reactions.

Boundary reactions, extracellular space, both ways: D-Glucose; H2O; 1,4-alpha-D-glucan; 2',3'-Cyclic AMP; 2',3'-Cyclic CMP; 2',3'-Cyclic GMP; 2',3'-Cyclic UMP; H+; 2-Phosphoglycolate; 3,4-Dihydroxybenzoate; L-Leucine; 3-Methylbutanoic acid; 4-Hydroxy-benzyl alcohol; 4-Hydroxybenzoate; L-Alanine; Chloride; Dextrin; L Arabinitol; 4-Aminobutanoate; Acetaldehyde; Acetate; N-Acetylneuraminate; Phosphate; Ammonium; Adenine; 2-Oxoglutarate; L-Malate; D-Alanyl-D-alanine; L-Threonine; L-Arginine; Maltose; Maltotriose; Starch n=1200 repeat units (300 repeat units amylose, 900 repeat units amylopectin, corresponds to potatoe starch); Amylose (n=300 repeat units, alpha-1,4-glc); Fe3+; L-Lysine; L-Aspartate; Arsenite; Arsenate; Potassium; L-Proline; Methanol; Butyrate (n-C4:0); Benzoate; Calcium; Citrate; Magnesium; Mn2+; Co2+; Zinc; Succinate; Formate; Oxalate; CO2; Cu2+; Cu+; O2; L-Glutamate; Decanoate (n-C10:0); Dihydroxyacetone; D-Lactate; Anode (oxidized); Anode (reduced); Outer Membrane Cytochrome c type oxidized (high potential); Outer Membrane Cytochrome c reduced (high potential); D-Galacturonate; Ethanolamine; Ethanol; H2; Fe2+; Enterochelin; Fe-enterobactin; D-Fructose; Fumarate; Reduced glutathione; D-Gluconate; D-Glucuronate; Glycolate; Glycogen (n=1500 repeat units) (glc alpha 1,4/6 glc); Glycerol; Guanine; Hydrogen sulfide; 3-hydroxycinnamic acid; Protoheme; L-Histidine; 4-Hydroxyphenylacetate; 3-(3-hydroxy-phenyl)propionate; Hypoxanthine; Hexanoate (n-C6:0); Taurine; Indole 3 acetaldehyde; L-Isoleucine; Indole; KDO(2)-lipid IV(A); KDO(2)-lipid (A); L-Lactate; D-Malate; Maltohexaose; Molybdate; Methanesulfonate; Nitrous oxide; Nitrite; Nitrate; Nitric oxide; Oxaloacetate; Undecaprenyl diphosphate galactose-rhamnose-mannose-abequose-acetyl; Octanoate (n-C8:0); Orotate; Phenylacetic acid; Phthiocerol dimycocerosate A (Mtb); (R)-Pantothenate; Propionate (n-C3:0); Pullulan (n=1200 repeat units, alpha-1,4 and alph-1,6 bounds); Pyridoxamine; Pyridoxine; Pyruvate; Sulfate; L-Valine; Spermidine; Urea; Shikimate; Sulfite; Sulfur; Sucrose; D-tartrate; Trimethylamine; Trimethylamine N-oxide; Toluene; Thiosulfate; Uracil.

Boundary reactions, cytosol, leaves the system: 2-Octaprenyl-6-hydroxyphenol; P-Cresol; 5'-deoxyribose; Bis-molybdopterin guanine dinucleotide; Lipoate (protein bound); Siroheme.